Naphthalene degradation in Vandammella animalimorsus
Subsystem of 2029117.3 (emmamglass/ProbioticsAndWomensHealth), a genome-scale metabolic model of Vandammella animalimorsus. It holds 6 reactions and 8 genes.
The model file names no subsystems; reactions are grouped by the subsystem or pathway that their identifiers have in BiGG, VMH, KEGG or MetaCyc, so a group may be only a fragment of its pathway.
Identifiers like cid:P73_0352 are KEGG genes, often of other species, which seem to stand in for this genome's matching genes.

1. 2-hydroxy-2H-chromene-2-carboxylate-(3E)-4-(2-hydroxyphenyl)-2-oxobut-3-enoate isomerase (rxn32002_c), EC 5.3.99.-, 5.99.1.4
   trans-O-Hydroxybenzylidenepyruvate => 2-Hydroxychromene-2-carboxylate  (cytosol)
   Genes: cid:P73_0352

2. Alcohol:Nad+ Oxidoreductase (rxn31891_c), EC 1.1.1.1
   (2-Naphthyl)methanol + NAD <=> 2-Naphthaldehyde + NADH + H+  (cytosol)
   Genes: bxe:Bxe_B2518 or reh:H16_B1699 or rle:RL2813 or bpe:BP0777 or pact:CA264_20025 or dac:Daci_2414

3. 1-Hydroxymethylnaphthalene:Nad+ Oxidoreductase (rxn04726_c), EC 1.1.1.1
   1-Naphthalenemethanol + NAD <=> 1-Naphthaldehyde + NADH + H+  (cytosol)
   Genes: bxe:Bxe_B2518 or reh:H16_B1699 or rle:RL2813 or bpe:BP0777 or pact:CA264_20025 or dac:Daci_2414

4. Salicylate,Nadh:Oxygen Oxidoreductase (1-Hydroxylating,Decarboxylating) (rxn04748_c), EC 1.14.13.1
   m-Cresotic acid + NADH + O2 + 2 H+ => 4-Methylcatechol + H2O + NAD + CO2  (cytosol)
   Genes: lih:L63ED372_01904

5. Salicylate,Nadh:Oxygen Oxidoreductase (1-Hydroxylating,Decarboxylating) (rxn04724_c), EC 1.14.13.1
   3-Methylsalicylate + NADH + O2 + 2 H+ => H2O + NAD + CO2 + 3-Methylcatechol  (cytosol)
   Genes: lih:L63ED372_01904

6. Salicylate,Nadh:Oxygen Oxidoreductase (1-Hydroxylating,Decarboxylating) (rxn04745_c), EC 1.14.13.1
   4-Hydroxymethylsalicylate + NADH + O2 + 2 H+ => 4-Hydroxymethylcatechol + H2O + NAD + CO2  (cytosol)
   Genes: lih:L63ED372_01904